Organism: Marinobacter salinus. Proteins placed by automatic annotation (unreviewed entries).

Sub-pathway: GDP-L-fucose from GDP-alpha-D-mannose
Step 2 of 2: GDP-L-fucose synthase (EC 1.1.1.271). Genes: fcl (BKP64_02485, A0A1D9GHL7)
  GDP-beta-L-fucose + NADP(+) = GDP-4-dehydro-alpha-D-rhamnose + NADPH + H(+) [RHEA:18885]

Pathway: GDP-L-fucose biosynthesis via de novo pathway (nucleotide-sugar biosynthesis) in Marinobacter salinus.
